beta-Lactam resistance - Clostridium intestinale
KEGG pathway cint01501
Organism: Clostridium intestinale (Prokaryotes > Bacteria > Clostridia > Clostridium)
Projected from a reference pathway through KEGG orthologs, so not all of it need apply to this organism.
Only part of this genome's gene assignments is listed here.
Class: Human Diseases > Drug resistance: antimicrobial

Interactions and regulation (reference wiring, genes placed by orthology)
  beta-Lactam antibiotics inhibits HZF06_15435 [mrcA].
  beta-Lactam antibiotics indirectly activates HZF06_02910 [oppA] group (HZF06_02910 [oppA], HZF06_14885 [oppA], HZF06_19970 [oppA], HZF06_02915 [oppB], HZF06_14905 [oppB], HZF06_02920 [oppC], HZF06_14900 [oppC], HZF06_02925 [oppD], HZF06_14895 [oppD], HZF06_02930 [oppF], HZF06_14890 [oppF]).
  beta-Lactam antibiotics activates HZF06_07335 [blaR1].
  HZF06_02910 [oppA] group indirectly activates nagZ.

Genes
  nagZ (HZF06_08885): beta-N-acetylhexosaminidase [K01207; EC 3.2.1.52]
  HZF06_07335: M56 family metallopeptidase [K02172]
  HZF06_15435: PBP1A family penicillin-binding protein [K05366; EC 2.4.99.28, 3.4.16.4]
  HZF06_02930: ATP-binding cassette domain-containing protein [K10823]
  HZF06_14890: dipeptide ABC transporter ATP-binding protein [K10823]
  HZF06_02910: peptide ABC transporter substrate-binding protein [K15580]
  HZF06_14885: peptide ABC transporter substrate-binding protein [K15580]
  HZF06_19970: hypothetical protein [K15580]
  HZF06_02915: ABC transporter permease [K15581]
  HZF06_14905: ABC transporter permease [K15581]
  HZF06_02920: ABC transporter permease [K15582]
  HZF06_14900: ABC transporter permease [K15582]
  HZF06_02925: ABC transporter ATP-binding protein [K15583]
  HZF06_14895: ABC transporter ATP-binding protein [K15583]
